Organism: Sphaerochaeta halotolerans. Proteins placed by automatic annotation (unreviewed entries).

Sub-pathway: D-xylulose 5-phosphate from L-arabinose (bacterial route)
Step 1 of 3: L-arabinose isomerase (EC 5.3.1.4). Genes: araA (DYP60_05030, A0A372MI01)
  beta-L-arabinopyranose = L-ribulose [RHEA:14821]

Pathway: L-arabinose degradation via L-ribulose (carbohydrate degradation) in Sphaerochaeta halotolerans.
